L-phenylalanine biosynthesis in Filibacter tadaridae

Class: Amino-acid biosynthesis. Proteins placed by automatic annotation (unreviewed entries).

Sub-pathway: phenylpyruvate from prephenate
Step 1 of 1: prephenate dehydratase (EC 4.2.1.51). Genes: pheA (FILTAD_02805, A0A3P5XLP7)
  prephenate + H(+) = 3-phenylpyruvate + CO2 + H2O [RHEA:21648]
